Organism: Zea mays
Source: MapMan bin assignment (PLAZA 5.0)

Palmitoyl-ACP thioesterase (1):
- LOC103642183 (palmitoyl-acyl carrier protein thioesterase, chloroplastic)

Glycerol-3-phosphate acyl transferase (1):
- LOC100272827 (uncharacterized LOC100272827)

MapMan bin: External stimuli response > symbiont > lipid biosynthesis
Identifier: 26.10.3
Parent bin: External stimuli response > symbiont
Child terms with annotated genes: External stimuli response > symbiont > lipid biosynthesis > palmitoyl-ACP thioesterase (FatM) (1); External stimuli response > symbiont > lipid biosynthesis > glycerol-3-phosphate acyl transferase (RAM2) (1)
